# Arginine biosynthesis - Flagellimonas cixiensis
KEGG pathway fcx00220
Organism: Flagellimonas cixiensis (Prokaryotes > Bacteria > Bacteroidota > Flagellimonas)
Derived from the reference map by orthology, which does not show that the pathway is active here.
Only part of this genome's gene assignments is listed here.
Class: Metabolism > Amino acid metabolism

Ornithine biosynthesis, glutamate => ornithine (module M00028, partly present):
1) L-Glutamate => N-Acetyl-L-glutamate. Reaction R00259.
2) N-Acetyl-L-glutamate => N-Acetyl-L-glutamate 5-phosphate. ATP + N-Acetyl-L-glutamate <=> ADP + N-Acetyl-L-glutamate 5-phosphate (R02649, EC 2.7.2.8). Catalysed by acetylglutamate kinase: argB (ABT310_04520).
3) N-Acetyl-L-glutamate 5-phosphate => N-Acetyl-L-glutamate 5-semialdehyde. N-Acetyl-L-glutamate 5-semialdehyde + Orthophosphate + NADP+ <=> N-Acetyl-L-glutamate 5-phosphate + NADPH + H+ (R03443, EC 1.2.1.38). Catalysed by N-acetyl-gamma-glutamyl-phosphate reductase: argC (ABT310_04495).
4) N-Acetyl-L-glutamate 5-semialdehyde => N-Acetylornithine. N-Acetylornithine + 2-Oxoglutarate <=> N-Acetyl-L-glutamate 5-semialdehyde + L-Glutamate (R02283, EC 2.6.1.11). Catalysed by acetylornithine/N-succinyldiaminopimelate aminotransferase: ABT310_01310.
5) N-Acetylornithine => L-Ornithine. Reaction R00669 or R02282.

Further reactions:
- N-(L-Arginino)succinate => L-Arginine + Fumarate. N-(L-Arginino)succinate <=> Fumarate + L-Arginine (R01086, EC 4.3.2.1). Catalysed by argininosuccinate lyase: argH (ABT310_04530).
- L-Glutamine => Carbamoyl phosphate. 2 ATP + L-Glutamine + HCO3- + H2O <=> 2 ADP + Orthophosphate + L-Glutamate + Carbamoyl phosphate (R00575, EC 6.3.5.5). Catalysed by carbamoyl-phosphate synthase large subunit: carB (ABT310_00365); carbamoyl-phosphate synthase small subunit: carA (ABT310_03005).
- L-Glutamate <=> Ammonia. L-Glutamate + NADP+ + H2O <=> 2-Oxoglutarate + Ammonia + NADPH + H+ (R00248, EC 1.4.1.4). Catalysed by glutamate dehydrogenase (NADP+): gdhA (ABT310_05440).
- L-Glutamine => Ammonia. L-Glutamine + H2O <=> L-Glutamate + Ammonia (R00256, EC 6.3.5.5). Catalysed by carbamoyl-phosphate synthase large subunit: carB; carbamoyl-phosphate synthase small subunit: carA.
- 2-Oxoglutarate => L-Glutamate. L-Aspartate + 2-Oxoglutarate <=> Oxaloacetate + L-Glutamate (R00355, EC 2.6.1.1). Catalysed by aspartate aminotransferase: ABT310_09830.
